Protein neddylation in Calocera cornea HHB12733

Class: Protein modification. Proteins placed by automatic annotation (unreviewed entries).

Other members. Genes: CALCODRAFT_521596 (A0A165CN17), CALCODRAFT_502429 (A0A165D9W8)
